A KEGG organism pathway
Organism: Petroclostridium sp. X23 (Prokaryotes > Bacteria > Clostridia > Petroclostridium)
Derived from the reference map by orthology, which does not show that the pathway is active here.

[Reaction sequence 1 (genes listed for only part of it)]
Step 1: Pyruvate => (R)-2-Methylmalate. Reaction R07399. No gene is listed for this step.
Step 2: (R)-2-Methylmalate <=> 2-Methylmaleate. (R)-2-Methylmalate <=> 2-Methylmaleate + H2O (R03896, EC 4.2.1.35). Catalysed by 3-isopropylmalate/(R)-2-methylmalate dehydratase large subunit: QKW49_07975, leuC (QKW49_10685), QKW49_10740, QKW49_22885; 3-isopropylmalate/(R)-2-methylmalate dehydratase small subunit: QKW49_07980, QKW49_10680, QKW49_10735, QKW49_22890.
Step 3: 2-Methylmaleate <=> D-erythro-3-Methylmalate. 2-Methylmaleate + H2O <=> D-erythro-3-Methylmalate (R03898, EC 4.2.1.35). Catalysed by 3-isopropylmalate/(R)-2-methylmalate dehydratase large subunit: QKW49_07975, leuC, QKW49_10740, QKW49_22885; 3-isopropylmalate/(R)-2-methylmalate dehydratase small subunit: QKW49_07980, QKW49_10680, QKW49_10735, QKW49_22890.
Step 4: D-erythro-3-Methylmalate <=> 2-Oxobutanoate. 2-Oxobutanoate + CO2 + NADH + H+ <=> D-erythro-3-Methylmalate + NAD+ (R00994, EC 1.1.1.85). Catalysed by 3-isopropylmalate dehydrogenase: leuB (QKW49_15945).

[Further reactions]
  Pyruvate => (S)-2-Acetolactate. (S)-2-Acetolactate + CO2 <=> 2 Pyruvate (R00226, EC 2.2.1.6). Catalysed by acetolactate synthase I/II/III large subunit: ilvB (QKW49_12335), ilvB (QKW49_15320); acetolactate synthase I/III small subunit: ilvN (QKW49_15315).
  L-threo-3-Methylaspartate <=> L-Glutamate (R00262, EC 5.4.99.1). Catalysed by methylaspartate mutase sigma subunit: glmS (QKW49_11555); methylaspartate mutase epsilon subunit: QKW49_11545.
  Itaconate <=> Itaconyl-CoA. ATP + Itaconate + CoA <=> ADP + Orthophosphate + Itaconyl-CoA (R02404, EC 6.2.1.5). Catalysed by succinyl-CoA synthetase alpha subunit: sucD (QKW49_14330); succinyl-CoA synthetase beta subunit: sucC (QKW49_14335).
  L-threo-3-Methylaspartate => Mesaconate. L-threo-3-Methylaspartate <=> Mesaconate + Ammonia (R03696, EC 4.3.1.2). Catalysed by methylaspartate ammonia-lyase: QKW49_11540.

The pathway described above: C5-Branched dibasic acid metabolism - Petroclostridium sp. X23
KEGG pathway petr00660
Class: Metabolism > Carbohydrate metabolism
